Valine, leucine and isoleucine degradation in Corynebacterium freneyi DNF00450
Subsystem of EMBL GEMs Corynebacterium freneyi DNF00450, a genome-scale metabolic model of Corynebacterium freneyi DNF00450. It holds 3 reactions and 2 genes.
The model file names no subsystems; reactions are grouped by the subsystem or pathway that their identifiers have in BiGG, VMH, KEGG or MetaCyc, so a group may be only a fragment of its pathway.

- H2O + Trans-2-Methylbut-2-enoyl-CoA <-> (S)-3-Hydroxy-2-methylbutyryl-CoA in the cytosol. 2 Methylprop 2 enoyl CoA  2 Methylbut 2 enoyl CoA (EC 4.2.1.17), encoded by WP_035120269.1.
- Nicotinamide adenine dinucleotide + (S)-3-Hydroxy-2-methylbutyryl-CoA <-> H+ + Nicotinamide adenine dinucleotide - reduced + 2-Methyl-3-acetoacetyl-CoA in the cytosol. 3 hydroxyacyl CoA dehydrogenase  2 Methylacetoacetyl CoA (EC 1.1.1.35), no gene assigned.
- Coenzyme A + 2-Methyl-3-acetoacetyl-CoA -> Acetyl-CoA + Propanoyl-CoA in the cytosol. 2-Methylacetyl-CoA thiolase (EC 2.3.1.9), encoded by WP_052053995.1.